FMN biosynthesis in Ziziphus jujuba

Class: Cofactor biosynthesis. Proteins placed by automatic annotation (unreviewed entries).

Other members. Genes: LOC107428908 (A0A6P4AJ78)
